# Penicillin and cephalosporin biosynthesis - Leptospira kmetyi
KEGG pathway lkm00311
Organism: Leptospira kmetyi (Prokaryotes > Bacteria > Spirochaetota > Leptospira)
The steps and any description are KEGG's general ones. This genome's genes are matched to them by orthology.
Class: Metabolism > Biosynthesis of other secondary metabolites

## Reactions
* Cephalosporin C => Deacetylcephalosporin C. Cephalosporin C + H2O <=> Deacetylcephalosporin C + Acetate (R03062, EC 3.1.1.41). Catalysed by cephalosporin-C deacetylase: EFP84_03100.
* Penicillin => 6-Aminopenicillanate. Penicillin + H2O <=> Carboxylate + 6-Aminopenicillanate (R02170, EC 3.5.1.11). Catalysed by penicillin G amidase: EFP84_09560.
